IMP biosynthesis via salvage pathway in Nothobranchius furzeri

Class: Purine metabolism. Proteins placed by automatic annotation (unreviewed entries).

Sub-pathway: IMP from AMP
Step 1 of 1: AMP deaminase (EC 3.5.4.6). Genes: AMPD2 (A0A8C6KUW1)
  AMP + H2O + H(+) = IMP + NH4(+) [RHEA:14777]

Sub-pathway: IMP from hypoxanthine
Step 1 of 1: hypoxanthine phosphoribosyltransferase (EC 2.4.2.8). Genes: prtfdc1b (A0A1A8AZN2), prtfdc1a (A0A8C6LDT1)
  IMP + diphosphate = hypoxanthine + 5-phospho-alpha-D-ribose 1-diphosphate [RHEA:17973]
Step 1 of 1: hypoxanthine phosphoribosyltransferase (EC 2.4.2.8). Genes: HPRT1 (A0A8C6KAW9)
  IMP + diphosphate = hypoxanthine + 5-phospho-alpha-D-ribose 1-diphosphate [RHEA:17973]
  GMP + diphosphate = guanine + 5-phospho-alpha-D-ribose 1-diphosphate [RHEA:25424]
Step 1 of 1: hypoxanthine phosphoribosyltransferase (EC 2.4.2.8). Genes: HPRT1 (A0A1A8V5U4)
  GMP + diphosphate = guanine + 5-phospho-alpha-D-ribose 1-diphosphate [RHEA:25424]
  IMP + diphosphate = hypoxanthine + 5-phospho-alpha-D-ribose 1-diphosphate [RHEA:17973]
